Organism: Propioniciclava tarda. Proteins placed by automatic annotation (unreviewed entries).

Member: enoyl-[acyl-carrier-protein] reductase (NADH) (EC 1.3.1.9). Genes: fabI (ET996_05705, A0A4Q9KM48)
  a 2,3-saturated acyl-[ACP] + NAD(+) = a (2E)-enoyl-[ACP] + NADH + H(+) [RHEA:10240]

Pathway: mycolic acid biosynthesis (lipid metabolism) in Propioniciclava tarda.
